Pathway: Cobalamin transport and metabolism - Phasianus colchicus (Ring-necked pheasant)
KEGG pathway pcoc04980
Organism: Phasianus colchicus (Ring-necked pheasant) (Eukaryotes > Animals > Birds > Galliformes)
The steps and any description are KEGG's general ones. This genome's genes are matched to them by orthology.
Class: Organismal Systems > Digestive system

Interactions and regulation (reference wiring, genes placed by orthology)
ZNF76/ZNF143 is linked to THAP11 (relation type not given).
MMAB activates Cob(II)alamin by binding.
Cobamide coenzyme activates MMUT.
Cobamide coenzyme binds MMAA.
MMAA binds MMUT.
CBLIF binds Cyanocobalamin/Methylcobalamin/Cobamide coenzyme.
TCN2 binds Cyanocobalamin/Methylcobalamin/Cobamide coenzyme.
TCN2 dissociates from Cyanocobalamin/Methylcobalamin/Cobamide coenzyme.
Hydroxocobalamin/Cyanocobalamin/Methylcobalamin activates MMACHC by binding.
Cob(II)alamin binds MMADHC.
Cob(II)alamin activates MMADHC by binding.
MMADHC changes state to Cob(II)alamin.
[Methionine synthase]-cob(II)alamin activates MTRR by binding.

Genes
CBLIF (116242885): cobalamin binding intrinsic factor [K14615]
TCN2 (116228369): transcobalamin-2 [K14619]
LMBRD1 (116240812): probable lysosomal cobalamin transporter isoform X1 [K14617]
ABCD4 (116229394): ATP-binding cassette sub-family D member 4 isoform X1 [K05678; EC 7.6.2.8]
MMACHC (116234140): methylmalonic aciduria and homocystinuria type C protein [K14618; EC 1.16.1.6, 2.5.1.151]
MMADHC (116227452): methylmalonic aciduria and homocystinuria type D protein, mitochondrial [K26006]
MMAB (116228544): corrinoid adenosyltransferase isoform X1 [K00798; EC 2.5.1.17]
MMAA (116226121): methylmalonic aciduria type A protein, mitochondrial [K07588; EC 3.6.5.-]
MMUT (116236349): methylmalonyl-CoA mutase, mitochondrial isoform X1 [K01847; EC 5.4.99.2]
MTRR (116226344): methionine synthase reductase [K00597; EC 1.16.1.8]
MTR (116228449): LOW QUALITY PROTEIN: methionine synthase [K00548; EC 2.1.1.13]
ZNF76 (116236979): zinc finger protein 76 isoform X1 [K20828]
ZNF143 (116242953): zinc finger protein 143 isoform X1 [K20828]
THAP11 (116243824): THAP domain-containing protein 11 [K23211]
PRDX1 (116234153): peroxiredoxin-1 [K13279; EC 1.11.1.24]
